# Chloroalkane and chloroalkene degradation - Pseudorhodobacter turbinis
KEGG pathway pseb00625
Organism: Pseudorhodobacter turbinis (Prokaryotes > Bacteria > Alphaproteobacteria > Pseudorhodobacter)
Projected from a reference pathway through KEGG orthologs, so not all of it need apply to this organism.
Class: Metabolism > Xenobiotics biodegradation and metabolism

Reactions:
Chloroacetaldehyde => Chloroacetic acid. Chloroacetaldehyde + NAD+ + H2O <=> Chloroacetic acid + NADH + H+ (R05286, EC 1.2.1.3). Catalysed by aldehyde dehydrogenase (NAD+): EOK75_07575, EOK75_09805, EOK75_16240, EOK75_00370, EOK75_18685.
Chloroacetic acid => Glycolate. Chloroacetic acid + H2O <=> Glycolate + Hydrochloric acid (R05287, EC 3.8.1.2). Catalysed by 2-haloacid dehalogenase: EOK75_06115, EOK75_14475.
trans-3-Chloro-2-propene-1-ol => trans-3-Chloroallyl aldehyde. trans-3-Chloro-2-propene-1-ol + NAD+ <=> trans-3-Chloroallyl aldehyde + NADH + H+ (R05233, EC 1.1.1.1). Catalysed by S-(hydroxymethyl)glutathione dehydrogenase / alcohol dehydrogenase: EOK75_15560, EOK75_07340.
trans-3-Chloroallyl aldehyde => trans-3-Chloroacrylic acid. trans-3-Chloroallyl aldehyde + H2O <=> trans-3-Chloroacrylic acid + 2 H+ (R05237, EC 1.2.1.3). Catalysed by aldehyde dehydrogenase (NAD+): EOK75_07575, EOK75_09805, EOK75_16240, EOK75_00370, EOK75_18685.
cis-3-Chloro-2-propene-1-ol => cis-3-Chloroallyl aldehyde. cis-3-Chloro-2-propene-1-ol + NAD+ <=> cis-3-Chloroallyl aldehyde + NADH + H+ (R05234, EC 1.1.1.1). Catalysed by S-(hydroxymethyl)glutathione dehydrogenase / alcohol dehydrogenase: EOK75_15560, EOK75_07340.
cis-3-Chloroallyl aldehyde => cis-3-Chloroacrylic acid. cis-3-Chloroallyl aldehyde + H2O <=> cis-3-Chloroacrylic acid + 2 H+ (R05238, EC 1.2.1.3). Catalysed by aldehyde dehydrogenase (NAD+): EOK75_07575, EOK75_09805, EOK75_16240, EOK75_00370, EOK75_18685.
